# Cytoskeleton organisation > microtubular network > microtubule Tubulin heterodimer formation > gamma-Tubulin Ring Complex (gamma-TuRC) > component GCP2

Organism: Cardamine hirsuta
Source: MapMan bin assignment (PLAZA 5.0)

Genes assigned to this bin (1):
- CARHR195800

Identifier: 20.1.2.1.2
Parent bin: Cytoskeleton organisation > microtubular network > microtubule Tubulin heterodimer formation > gamma-Tubulin Ring Complex (gamma-TuRC)
